# Cell division > cell cycle organisation > metaphase to anaphase transition > regulatory protein (OSD1/UVI4)

Organism: Zea mays
Source: MapMan bin assignment (MapMan store resource 537)

Genes assigned to this bin (3):
- LOC100193114 (uncharacterized LOC100193114)
- LOC100275429 (uncharacterized LOC100275429)
- LOC100304364 (uncharacterized LOC100304364)

Identifier: 13.2.4.3
Parent bin: Cell division > cell cycle organisation > metaphase to anaphase transition
